Pathway: Selenocompound metabolism - Pedobacter heparinus
KEGG pathway phe00450
Organism: Pedobacter heparinus (Prokaryotes > Bacteria > Bacteroidota > Pedobacter)
Projected from a reference pathway through KEGG orthologs, so not all of it need apply to this organism.
Class: Metabolism > Metabolism of other amino acids

Reactions
L-Selenocysteine => L-Alanine + Hydrogen selenide. L-Selenocysteine + Reduced acceptor <=> Hydrogen selenide + L-Alanine + Acceptor (R03599, EC 4.4.1.16). Catalysed by cysteine desulfurase / selenocysteine lyase: Phep_3037, Phep_1811.
Selenate => Adenylyl selenate. ATP + Selenate <=> Diphosphate + Adenylyl selenate (R04929, EC 2.7.7.4). Catalysed by sulfate adenylyltransferase subunit 1: Phep_3087; sulfate adenylyltransferase subunit 2: Phep_3088.
Se-Methyl-L-selenocysteine => Methaneselenol. Se-Methyl-L-selenocysteine + H2O <=> Pyruvate + Ammonia + Methaneselenol (R09366, EC 4.4.1.1). Catalysed by cystathionine gamma-lyase: Phep_2908.
L-Selenocysteine => L-Selenocystathionine. O-Phosphorylhomoserine + L-Selenocysteine <=> L-Selenocystathionine + Orthophosphate (R04944, EC 2.5.1.48). Catalysed by cystathionine gamma-synthase: Phep_1876.
Selenohomocysteine => L-Selenomethionine. Selenohomocysteine + 5-Methyltetrahydropteroyltri-L-glutamate <=> L-Selenomethionine + Tetrahydropteroyltri-L-glutamate (R09365, EC 2.1.1.13, 2.1.1.14). Catalysed by 5-methyltetrahydrofolate--homocysteine methyltransferase: Phep_3799; 5-methyltetrahydropteroyltriglutamate--homocysteine methyltransferase: Phep_3138.
L-Selenomethionine => Methaneselenol. L-Selenomethionine + H2O <=> Methaneselenol + Ammonia + 2-Oxobutanoate (R04770, EC 4.4.1.1). Catalysed by cystathionine gamma-lyase: Phep_2908.
L-Selenomethionine => Selenomethionyl-tRNA(Met). ATP + L-Selenomethionine + tRNA(Met) <=> AMP + Diphosphate + Selenomethionyl-tRNA(Met) (R04773, EC 6.1.1.10). Catalysed by methionyl-tRNA synthetase: Phep_0083.
L-Selenocysteine => L-Selenocystathionine. O-Succinyl-L-homoserine + L-Selenocysteine <=> L-Selenocystathionine + Succinate (R04946, EC 2.5.1.48). Catalysed by cystathionine gamma-synthase: Phep_1876.
Selenite => Hydrogen selenide. Hydrogen selenide + 3 NADP+ + 3 H2O <=> Selenite + 3 NADPH + 5 H+ (R03596, EC 1.8.1.9). Catalysed by thioredoxin reductase (NADPH): Phep_1613, Phep_4119.
Methylselenic acid => Methaneselenol. 2 NADPH + 2 H+ + Methylselenic acid <=> 2 NADP+ + 2 H2O + Methaneselenol (R09372, EC 1.8.1.9). Catalysed by thioredoxin reductase (NADPH): Phep_1613, Phep_4119.
